EMBL GEMs Acinetobacter soli GFJ2: Fatty Acid Degradation
Organism: Acinetobacter soli GFJ2
3 reactions and 7 genes.
The model file names no subsystems; reactions are grouped by the subsystem or pathway that their identifiers have in BiGG, VMH, KEGG or MetaCyc, so a group may be only a fragment of its pathway.

1. Acyl-CoA dehydrogenase (butanoyl-CoA) (ACOAD1), EC 1.3.99.2
   Crotonoyl-CoA + H+ + Nicotinamide adenine dinucleotide - reduced -> Butanoyl-CoA + Nicotinamide adenine dinucleotide  (cytosol)
   Genes: KCV09_RS09885 or WP_076032414.1 or WP_076032866.1 or WP_076033071.1

2. Acyl-CoA dehydrogenase (hexanoyl-CoA) (ACOAD2), EC 1.3.1.44
   H+ + Trans-Hex-2-enoyl-CoA + Nicotinamide adenine dinucleotide - reduced -> Hexanoyl-CoA (n-C6:0CoA) + Nicotinamide adenine dinucleotide  (cytosol)
   Genes: WP_076032258.1 or WP_076032414.1 or WP_076032866.1 or WP_076033071.1

3. Fatty acid  CoA ligase  tetradecanoate (FACOAL140)
   ATP + Coenzyme A + Tetradecanoate (n-C14:0) -> AMP + Diphosphate + Tetradecanoyl-CoA (n-C14:0CoA)  (cytosol)
   Genes: WP_076032485.1 or WP_076033654.1

Genes: KCV09_RS09885, WP_076032414.1, WP_076032866.1, WP_076033071.1, WP_076032258.1, WP_076032485.1, WP_076033654.1